One subsystem of EMBL GEMs Streptomyces griseoplanus NRRL B 3064, a genome-scale metabolic model of Streptomyces griseoplanus NRRL B 3064: 10 reactions and 10 genes.
The model file names no subsystems; reactions are grouped by the subsystem or pathway that their identifiers have in BiGG, VMH, KEGG or MetaCyc, so a group may be only a fragment of its pathway.

- Agmatine + H2O -> H+ + Ammonium + N-Carbamoylputrescine in the cytosol. Agmatine deaminase (EC 3.5.3.12), no gene assigned.
- 2 H+ + 2 H2O + N-Carbamoylputrescine -> Bicarbonate + Ammonium + Putrescine in the cytosol. N-carbamoylputrescine amidohydrolase, encoded by WP_055585205.1.
- Allantoin + H2O -> Allantoate + H+ in the cytosol. Allantoinase (EC 3.5.2.5), encoded by WP_079063449.1.
- CO2 + 5,10-Methylenetetrahydrofolate + Nicotinamide adenine dinucleotide - reduced + Ammonium -> Glycine + Nicotinamide adenine dinucleotide + 5,6,7,8-Tetrahydrofolate in the cytosol. GLYCL 2 (EC 2.1.2.10), encoded by WP_055587968.1.
- CO2 + H2O <-> Carbonic acid in the cytosol. Carboxylic acid dissociation, encoded by WP_055586158.1 or WP_055589445.1.
- Nicotinamide adenine dinucleotide - reduced + 2 Nitric oxide + 2 O2 -> H+ + Nicotinamide adenine dinucleotide + 2 Nitrate in the cytosol. Nitric oxide dioxygenase (EC 1.14.12.17), encoded by WP_055585626.1 or WP_055590446.1.
- Nicotinamide adenine dinucleotide phosphate - reduced + 2 Nitric oxide + 2 O2 -> H+ + Nicotinamide adenine dinucleotide phosphate + 2 Nitrate in the cytosol. Nitric oxide dioxygenase (EC 1.14.12.17), encoded by WP_055585626.1 or WP_055590446.1.
- 4 H+ + 3 Nicotinamide adenine dinucleotide - reduced + Nitrite -> H2O + 3 Nicotinamide adenine dinucleotide + Ammonium hydroxide in the cytosol. Nitrite reductase (NADH), encoded by WP_055586524.1 and WP_055586525.1 and WP_055587462.1.
- 4 H+ + 3 Nicotinamide adenine dinucleotide phosphate - reduced + Nitrite -> H2O + 3 Nicotinamide adenine dinucleotide phosphate + Ammonium hydroxide in the cytosol. Nitrite reductase (NADPH) (EC 1.7.1.4), encoded by WP_055586524.1 and WP_055586525.1 and WP_055587462.1.
- 2 H+ + H2O + (-)-Ureidoglycolate -> CO2 + Glyoxylate + 2 Ammonium in the cytosol. Ureidoglycolate hydrolase (EC 3.5.3.19), no gene assigned.

Subsystem: Nitrogen metabolism